AMP biosynthesis via salvage pathway in Billgrantia endophytica

Class: Purine metabolism. Proteins placed by automatic annotation (unreviewed entries).

Sub-pathway: AMP from ADP
Step 1 of 1: adenylate kinase (EC 2.7.4.3). Genes: adk (C1H69_06070, A0A2N7U843)
  AMP + ATP = 2 ADP [RHEA:12973]

Sub-pathway: AMP from adenine
Step 1 of 1: adenine phosphoribosyltransferase (EC 2.4.2.7). Genes: apt (C1H69_20775, A0A2N7TWZ0)
  AMP + diphosphate = 5-phospho-alpha-D-ribose 1-diphosphate + adenine [RHEA:16609]
